O-Antigen nucleotide sugar biosynthesis - Niallia taxi
KEGG pathway ntx00541
Organism: Niallia taxi (Prokaryotes > Bacteria > Bacilli > Niallia)
Derived from the reference map by orthology, which does not show that the pathway is active here.
Class: Metabolism > Glycan biosynthesis and metabolism

The O-antigen is a repetitive glycan polymer with a repeat unit of two to six sugar residues, and comprises the outermost and immunogenic domain of the lipopolysaccharide (map00540). Most of the sugar residues are derived from nucleotide sugars and the genes for their biosynthesis seem to be well conserved among Gram-negative bacterial species. They include UDP-sugars synthesized from Glc-1P via UDP-Glc or from GlcNAc-1P via UDP-GlcNAc, GDP-sugars synthesized from Fru-6P via GDP-Man, and dTDP-sugars and CDP-sugars synthesized from Glc-1P via dTDP-Glc and CDP-Glc, respectively. CMP-sugars are also synthesized from UDP-GlcNAc. The O-antigen nucleotide sugar biosynthesis genes often form gene clusters with glycosyltransferase genes and other processing genes such as for translocation and polymerization.

[Reactions]
UDP-glucose => UDP-glucuronate. UDP-glucose + H2O + 2 NAD+ <=> UDP-glucuronate + 2 NADH + 2 H+ (R00286, EC 1.1.1.22). Catalysed by UDPglucose 6-dehydrogenase: NQZ71_04215, NQZ71_04495.
dTDP-glucose => dTDP-4-oxo-6-deoxy-D-glucose. dTDP-glucose <=> dTDP-4-oxo-6-deoxy-D-glucose + H2O (R06513, EC 4.2.1.46). Catalysed by dTDP-glucose 4,6-dehydratase: rfbB (NQZ71_02830).
dTDP-4-dehydro-beta-L-rhamnose => dTDP-L-rhamnose. dTDP-L-rhamnose + NADP+ <=> dTDP-4-dehydro-beta-L-rhamnose + NADPH + H+ (R02777, EC 1.1.1.133). Catalysed by dTDP-4-dehydrorhamnose reductase: NQZ71_12310.
UDP-N-acetyl-alpha-D-glucosamine <=> UDP-N-acetyl-D-mannosamine (R00420, EC 5.1.3.14). Catalysed by UDP-N-acetylglucosamine 2-epimerase (non-hydrolysing): wecB (NQZ71_12300).
D-Mannose 1-phosphate <=> GDP-mannose. GTP + D-Mannose 1-phosphate <=> Diphosphate + GDP-mannose (R00885, EC 2.7.7.13). Catalysed by mannose-1-phosphate guanylyltransferase / mannose-6-phosphate isomerase: NQZ71_04210.
D-Glucose 1-phosphate <=> UDP-glucose. UTP + D-Glucose 1-phosphate <=> Diphosphate + UDP-glucose (R00289, EC 2.7.7.9). Catalysed by UTP--glucose-1-phosphate uridylyltransferase: galU (NQZ71_03990), galU (NQZ71_04625), galU (NQZ71_04665).
N-Acetyl-alpha-D-glucosamine 1-phosphate => UDP-N-acetyl-alpha-D-glucosamine. UTP + N-Acetyl-alpha-D-glucosamine 1-phosphate <=> Diphosphate + UDP-N-acetyl-alpha-D-glucosamine (R00416, EC 2.7.7.23). Catalysed by bifunctional UDP-N-acetylglucosamine pyrophosphorylase / glucosamine-1-phosphate N-acetyltransferase: glmU (NQZ71_02030).

[Compounds on the reference map, across all species]
UDP-glucose; UDP-N-acetyl-alpha-D-glucosamine; UDP-alpha-D-galactose; D-Fructose 6-phosphate; GDP-mannose; D-Glucose 1-phosphate; CMP-N-acetylneuraminate; UDP-glucuronate; UDP-N-acetyl-D-galactosamine; N-Acetylneuraminate; D-Mannose 6-phosphate; GDP-L-fucose; CDP-glucose; UDP-D-galacturonate; D-Mannose 1-phosphate; N-Acetyl-D-mannosamine; dTDP-4-dehydro-beta-L-rhamnose; dTDP-glucose; UDP-N-acetyl-D-mannosamine; CDP-4-dehydro-6-deoxy-D-glucose; GDP-4-dehydro-6-deoxy-D-mannose; CDP-abequose; UDP-L-iduronate; GDP-6-deoxy-D-talose; GDP-6-deoxy-D-mannose; dTDP-6-deoxy-beta-L-talose; dTDP-L-rhamnose; CDP-3,6-dideoxy-D-glucose; CDP-3,6-dideoxy-D-mannose; UDP-alpha-D-galactofuranose; dTDP-4-amino-4,6-dideoxy-D-glucose; CDP-4-dehydro-3,6-dideoxy-D-glucose; dTDP-4-amino-4,6-dideoxy-D-galactose; N-Acetyl-alpha-D-glucosamine 1-phosphate; UDP-N-acetyl-2-amino-2-deoxy-D-glucuronate; UDP-2-acetamido-4-dehydro-2,6-dideoxyglucose; UDP-2-acetamido-4-amino-2,4,6-trideoxy-alpha-D-glucose; dTDP-4-acetamido-4,6-dideoxy-D-glucose; UDP-N-acetyl-D-mannosaminouronate; dTDP-D-fucose; dTDP-4-oxo-6-deoxy-D-glucose; dTDP-3-oxo-6-deoxy-D-glucose; dTDP-3-amino-3,6-dideoxy-D-glucose; UDP-N-acetyl-D-galactosaminuronic acid; CDP-4-dehydro-3,6-dideoxy-D-glucose epimer; CDP-ascarylose; UDP-2,3-diacetamido-2,3-dideoxy-alpha-D-glucuronate; UDP-2,3-diacetamido-2,3-dideoxy-alpha-D-mannuronate; UDP-2-acetamido-2,6-dideoxy-beta-L-arabino-hexos-4-ulose; dTDP-3-amino-3,6-dideoxy-alpha-D-galactopyranose; dTDP-3-dehydro-6-deoxy-alpha-D-galactopyranose; UDP-4-amino-4,6-dideoxy-N-acetyl-beta-L-altrosamine; UDP-2,4-bis(acetamido)-2,4,6-trideoxy-beta-L-altropyranose; 2,4-Bis(acetamido)-2,4,6-trideoxy-beta-L-altropyranose; Pseudaminic acid; CMP-pseudaminic acid; dTDP-3-acetamido-3,6-dideoxy-alpha-D-galactopyranose; UDP-2-acetamido-3-amino-2,3-dideoxy-alpha-D-glucuronate; UDP-2-acetamido-2-deoxy-alpha-D-ribo-hex-3-uluronate; dTDP-4-acetamido-4,6-dideoxy-alpha-D-galactose; GDP-4-dehydro-3,6-dideoxy-alpha-D-mannose; GDP-beta-L-colitose; GDP-4-amino-4,6-dideoxy-alpha-D-mannose; GDP-4-acetamido-4,6-dideoxy-alpha-D-mannose; dTDP-alpha-D-fucofuranose; UDP-2-acetamido-2,6-dideoxy-beta-L-talose; UDP-2-acetamido-2,6-dideoxy-beta-L-lyxo-4-hexulose; UDP-N-acetyl-beta-L-fucosamine; UDP-2-acetamido-2-deoxy-alpha-D-galacturonamide; UDP-2,3-dideoxy-2-acetamido-3-acetamidino-alpha-D-mannuronic acid; UDP-2-acetamido-4-(D-alanylamino)-2,4,6-trideoxy-alpha-D-glucopyranose; UDP-2-acetamido-4-(D-alanylamino)-2,4,6-trideoxy-alpha-D-mannopyranose; 2-Acetamido-4-(D-alanylamino)-2,4,6-trideoxy-D-mannopyranose; 5-N-Acetyl-7-N-(D-alanyl)-legionaminic acid; CMP-5-N-acetyl-7-N-(D-alanyl)-legionaminic acid; UDP-2,4-diacetamido-2,4,6-trideoxy-beta-L-idose; UDP-2,4-diacetamido-2,4,6-trideoxy-beta-L-gulose; 2,4-Diacetamido-2,4,6-trideoxy-beta-L-gulose; 5,7-Diacetamido-3,5,7,9-tetradeoxy-L-glycero-D-galacto-non-2-ulosonic acid; CMP-5,7-diacetamido-3,5,7,9-tetradeoxy-L-glycero-D-galacto-non-2-ulosonic acid; dTDP-3-acetamido-3,6-dideoxy-alpha-D-glucose; UDP-2-acetamido-2,6-dideoxy-beta-L-mannose; UDP-2-acetamido-2,6-dideoxy-beta-L-glucose; UDP-2-acetamido-2,6-dideoxy-alpha-D-galactose; UDP-2-acetamido-2,6-dideoxy-alpha-D-glucose; UDP-2,6-dideoxy-2-acetamidino-beta-L-galactose; UDP-4-amino-4,6-dideoxy-N-acetyl-beta-L-idosamine; GDP-N-formyl-alpha-D-perosamine; UDP-2-acetamido-4-amino-2,4,6-trideoxy-D-galactose; UDP-2-acetamido-2-deoxy-L-altruronic acid

[Related pathways]
Amino sugar and nucleotide sugar metabolism
